Membrane Lipid Metabolism in Leifsonia rubra CMS 76R
Subsystem of EMBL GEMs Leifsonia rubra CMS 76R, a genome-scale metabolic model of Leifsonia rubra CMS 76R. It holds 49 reactions and 13 genes.
The model file names no subsystems; reactions are grouped by the subsystem or pathway that their identifiers have in BiGG, VMH, KEGG or MetaCyc, so a group may be only a fragment of its pathway.

1. Acyl-CoA dehydrogenase (butanoyl-CoA), EC 1.3.99.3
   Butanoyl-CoA + Flavin adenine dinucleotide oxidized ⇌ Crotonoyl-CoA + Flavin adenine dinucleotide reduced  (cytosol)

2. 3-hydroxyacyl-CoA dehydratase (3-hydroxybutanoyl-CoA), EC 4.2.1.55
   (S)-3-Hydroxybutanoyl-CoA ⇌ Crotonoyl-CoA + H2O  (cytosol)
   Genes: WP_021809712.1 or WP_021809860.1

3. Acyl-CoA dehydrogenase (hexanoyl-CoA), EC 1.3.99.3
   Flavin adenine dinucleotide oxidized + Hexanoyl-CoA (n-C6:0CoA) ⇌ Flavin adenine dinucleotide reduced + Trans-Hex-2-enoyl-CoA  (cytosol)

4. 3-hydroxyacyl-CoA dehydratase (3-hydroxyhexanoyl-CoA), EC 4.2.1.74
   (S)-3-Hydroxyhexanoyl-CoA ⇌ H2O + Trans-Hex-2-enoyl-CoA  (cytosol)
   Genes: WP_021809712.1 or WP_021809860.1

5. Acyl-CoA dehydrogenase (octanoyl-CoA), EC 1.3.99.3
   Flavin adenine dinucleotide oxidized + Octanoyl-CoA (n-C8:0CoA) ⇌ Flavin adenine dinucleotide reduced + Trans-Oct-2-enoyl-CoA  (cytosol)

6. 3-hydroxyacyl-CoA dehydratase (3-hydroxyoctanoyl-CoA), EC 4.2.1.74
   (S)-3-Hydroxyoctanoyl-CoA ⇌ H2O + Trans-Oct-2-enoyl-CoA  (cytosol)
   Genes: WP_021809712.1 or WP_021809860.1

7. Acyl-CoA dehydrogenase (dodecanoyl-CoA), EC 1.3.99.3
   Dodecanoyl-CoA (n-C12:0CoA) + Flavin adenine dinucleotide oxidized → Trans-Dodec-2-enoyl-CoA + Flavin adenine dinucleotide reduced  (cytosol)

8. 3-hydroxyacyl-CoA dehydratase (3-hydroxydodecanoyl-CoA), EC 4.2.1.74
   (S)-3-Hydroxydodecanoyl-CoA ⇌ Trans-Dodec-2-enoyl-CoA + H2O  (cytosol)
   Genes: WP_021809712.1 or WP_021809860.1

9. Acyl-CoA dehydrogenase (octadecanoyl-CoA)
   Flavin adenine dinucleotide oxidized + Stearoyl-CoA (n-C18:0CoA) ⇌ Flavin adenine dinucleotide reduced + Trans-Octadec-2-enoyl-CoA  (cytosol)

10. 3-cis-2-trans-enoyl-CoA isomerase, EC 5.3.3.8
   Octadecenoyl-CoA (n-C18:1CoA) ⇌ Trans-Octadec-2-enoyl-CoA  (cytosol)
   Genes: WP_021809860.1

11. 3-hydroxyacyl-CoA dehydratase (3-hydroxyoctadecanoyl-CoA), EC 4.2.1.134
   (S)-3-Hydroxyoctadecanoyl-CoA ⇌ H2O + Trans-Octadec-2-enoyl-CoA  (cytosol)
   Genes: WP_021809712.1 or WP_021809860.1

12. 3-cis-2-trans-enoyl-CoA isomerase, EC 5.3.3.8
   Tetradecenoyl-CoA (n-C14:1CoA) ⇌ Trans-Tetradec-2-enoyl-CoA  (cytosol)
   Genes: WP_021809860.1

13. 3-hydroxyacyl-CoA dehydratase (3-hydroxytetradecanoyl-CoA), EC 4.2.1.74
   (S)-3-Hydroxytetradecanoyl-CoA ⇌ H2O + Trans-Tetradec-2-enoyl-CoA  (cytosol)
   Genes: WP_021809712.1 or WP_021809860.1

14. 3-cis-2-trans-enoyl-CoA isomerase, EC 5.3.3.8
   Hexadecenoyl-CoA (n-C16:1CoA) ⇌ Trans-Hexadec-2-enoyl-CoA  (cytosol)
   Genes: WP_021809860.1

15. 3-hydroxyacyl-CoA dehydratase (3-hydroxyhexadecanoyl-CoA), EC 4.2.1.74
   (S)-3-Hydroxyhexadecanoyl-CoA ⇌ H2O + Trans-Hexadec-2-enoyl-CoA  (cytosol)
   Genes: WP_021809712.1 or WP_021809860.1

16. Acetyl-CoA C-acetyltransferase, EC 2.3.1.9
   2 Acetyl-CoA ⇌ Acetoacetyl-CoA + Coenzyme A  (cytosol)
   Genes: WP_021809609.1 or WP_021809822.1 or WP_021810527.1 or WP_035897776.1

17. 3-hydroxyacyl-CoA dehydrogenase (acetoacetyl-CoA), EC 1.1.1.35
   Acetoacetyl-CoA + H+ + Nicotinamide adenine dinucleotide - reduced ⇌ (S)-3-Hydroxybutanoyl-CoA + Nicotinamide adenine dinucleotide  (cytosol)
   Genes: WP_021809712.1 or WP_021809953.1 or WP_084528232.1

18. 3-hydroxyacyl-CoA dehydrogenase (acetoacetyl-CoA), EC 1.1.1.35
   (S)-3-Hydroxybutanoyl-CoA + Nicotinamide adenine dinucleotide → Acetoacetyl-CoA + H+ + Nicotinamide adenine dinucleotide - reduced  (cytosol)
   Genes: WP_021809712.1 or WP_021810528.1

19. 3-ketoacyl-CoA thiolase, EC 2.3.1.9
   Acetoacetyl-CoA + Coenzyme A → 2 Acetyl-CoA  (cytosol)
   Genes: WP_021810527.1 or WP_035897776.1

20. Acetyl-CoA C-acyltransferase (butanoyl-CoA) (r), EC 2.3.1.9
   Acetyl-CoA + Butanoyl-CoA ⇌ 3-Oxohexanoyl-CoA + Coenzyme A  (cytosol)
   Genes: WP_021810527.1 or WP_035897776.1

21. 3-hydroxyacyl-CoA dehydrogenase (3-oxohexanoyl-CoA), EC 1.1.1.35
   3-Oxohexanoyl-CoA + H+ + Nicotinamide adenine dinucleotide - reduced ⇌ (S)-3-Hydroxyhexanoyl-CoA + Nicotinamide adenine dinucleotide  (cytosol)
   Genes: WP_021809712.1 or WP_021809953.1 or WP_084528232.1

22. 3-hydroxyacyl-CoA dehydrogenase (3-oxohexanoyl-CoA), EC 1.1.1.35
   (S)-3-Hydroxyhexanoyl-CoA + Nicotinamide adenine dinucleotide → 3-Oxohexanoyl-CoA + H+ + Nicotinamide adenine dinucleotide - reduced  (cytosol)
   Genes: WP_021809712.1 or WP_021810528.1

23. Acetyl-CoA C-acyltransferase (hexanoyl-CoA) (r), EC 2.3.1.9
   Acetyl-CoA + Hexanoyl-CoA (n-C6:0CoA) ⇌ 3-Oxooctanoyl-CoA + Coenzyme A  (cytosol)
   Genes: WP_021810527.1 or WP_035897776.1

24. 3-hydroxyacyl-CoA dehydrogenase (3-oxooctanoyl-CoA), EC 1.1.1.35
   3-Oxooctanoyl-CoA + H+ + Nicotinamide adenine dinucleotide - reduced ⇌ (S)-3-Hydroxyoctanoyl-CoA + Nicotinamide adenine dinucleotide  (cytosol)
   Genes: WP_021809712.1 or WP_021809953.1 or WP_084528232.1

25. 3-hydroxyacyl-CoA dehydrogenase (3-oxooctanoyl-CoA), EC 1.1.1.35
   (S)-3-Hydroxyoctanoyl-CoA + Nicotinamide adenine dinucleotide → 3-Oxooctanoyl-CoA + H+ + Nicotinamide adenine dinucleotide - reduced  (cytosol)
   Genes: WP_021809712.1 or WP_021810528.1

26. Acetyl-CoA C-acyltransferase (octanoyl-CoA) (r), EC 2.3.1.9
   Acetyl-CoA + Octanoyl-CoA (n-C8:0CoA) ⇌ 3-Oxodecanoyl-CoA + Coenzyme A  (cytosol)
   Genes: WP_021810527.1 or WP_035897776.1

27. 3-hydroxyacyl-CoA dehydrogenase (3-oxodecanoyl-CoA), EC 1.1.1.35
   3-Oxodecanoyl-CoA + H+ + Nicotinamide adenine dinucleotide - reduced ⇌ (S)-3-Hydroxydecanoyl-CoA + Nicotinamide adenine dinucleotide  (cytosol)
   Genes: WP_021809712.1 or WP_021809953.1 or WP_084528232.1

28. 3-hydroxyacyl-CoA dehydratase (3-hydroxydecanoyl-CoA), EC 4.2.1.74
   (S)-3-Hydroxydecanoyl-CoA ⇌ Trans-Dec-2-enoyl-CoA + H2O  (cytosol)
   Genes: WP_021809712.1 or WP_021809860.1

29. 3-hydroxyacyl-CoA dehydrogenase (3-oxodecanoyl-CoA), EC 1.1.1.35
   (S)-3-Hydroxydecanoyl-CoA + Nicotinamide adenine dinucleotide → 3-Oxodecanoyl-CoA + H+ + Nicotinamide adenine dinucleotide - reduced  (cytosol)
   Genes: WP_021809712.1 or WP_021810528.1

30. Acetyl-CoA C-acyltransferase (dodecanoyl-CoA) (r), EC 2.3.1.9
   Acetyl-CoA + Dodecanoyl-CoA (n-C12:0CoA) ⇌ 3-Oxotetradecanoyl-CoA + Coenzyme A  (cytosol)
   Genes: WP_021810527.1 or WP_035897776.1

31. 3-hydroxyacyl-CoA dehydrogenase (3-oxotetradecanoyl-CoA), EC 1.1.1.35
   3-Oxotetradecanoyl-CoA + H+ + Nicotinamide adenine dinucleotide - reduced ⇌ (S)-3-Hydroxytetradecanoyl-CoA + Nicotinamide adenine dinucleotide  (cytosol)
   Genes: WP_021809712.1 or WP_021809953.1 or WP_084528232.1

32. 3-hydroxyacyl-CoA dehydrogenase (3-oxotetradecanoyl-CoA), EC 1.1.1.35
   (S)-3-Hydroxytetradecanoyl-CoA + Nicotinamide adenine dinucleotide → 3-Oxotetradecanoyl-CoA + H+ + Nicotinamide adenine dinucleotide - reduced  (cytosol)
   Genes: WP_021809712.1 or WP_021810528.1

33. Acetyl-CoA C-acyltransferase (tetradecanoyl-CoA) (r), EC 2.3.1.9
   Acetyl-CoA + Tetradecanoyl-CoA (n-C14:0CoA) ⇌ 3-Oxohexadecanoyl-CoA + Coenzyme A  (cytosol)
   Genes: WP_021810527.1 or WP_035897776.1

34. 3-hydroxyacyl-CoA dehydrogenase (3-oxohexadecanoyl-CoA), EC 1.1.1.35
   3-Oxohexadecanoyl-CoA + H+ + Nicotinamide adenine dinucleotide - reduced ⇌ (S)-3-Hydroxyhexadecanoyl-CoA + Nicotinamide adenine dinucleotide  (cytosol)
   Genes: WP_021809712.1 or WP_021809953.1 or WP_084528232.1

35. 3-hydroxyacyl-CoA dehydrogenase (3-oxohexadecanoyl-CoA), EC 1.1.1.35
   (S)-3-Hydroxyhexadecanoyl-CoA + Nicotinamide adenine dinucleotide → 3-Oxohexadecanoyl-CoA + H+ + Nicotinamide adenine dinucleotide - reduced  (cytosol)
   Genes: WP_021809712.1 or WP_021810528.1

36. Acetyl-CoA acyltransferase (hexadecanoyl-CoA), (r)
   3-Oxooctadecanoyl-CoA + Coenzyme A ⇌ Acetyl-CoA + Palmitoyl-CoA (n-C16:0CoA)  (cytosol)
   Genes: WP_021810527.1 or WP_035897776.1

37. Acetyl-CoA carboxylase, EC 6.4.1.2
   Acetyl-CoA + ATP + Bicarbonate → ADP + H+ + Malonyl-CoA + Phosphate  (cytosol)

38. Malonyl-CoA-ACP transacylase, EC 2.3.1.86
   Acyl carrier protein + Malonyl-CoA ⇌ Coenzyme A + Malonyl-[acyl-carrier protein]  (cytosol)
   Genes: WP_021809754.1

39. Fatty acid biosynthesis (n-C12:0)
   Acetoacetyl-ACP + 14 H+ + 4 Malonyl-[acyl-carrier protein] + 10 Nicotinamide adenine dinucleotide phosphate - reduced → 4 Acyl carrier protein + 4 CO2 + Dodecanoyl-ACP (n-C12:0ACP) + 5 H2O + 10 Nicotinamide adenine dinucleotide phosphate  (cytosol)

40. Acetyl-CoA ACP transacylase, EC 2.3.1.86
   Acyl carrier protein + Acetyl-CoA ⇌ Acetyl-ACP + Coenzyme A  (cytosol)
   Genes: WP_021808728.1 or WP_021809757.1

41. Beta-ketoacyl-ACP synthase, EC 2.3.1.86
   Acetyl-ACP + H+ + Malonyl-[acyl-carrier protein] → Acyl carrier protein + Acetoacetyl-ACP + CO2  (cytosol)
   Genes: WP_021808728.1 or WP_021809757.1

42. 3-hydroxy-myristoyl-ACP synthesis
   Dodecanoyl-ACP (n-C12:0ACP) + 2 H+ + Malonyl-[acyl-carrier protein] + Nicotinamide adenine dinucleotide phosphate - reduced → (R)-3-Hydroxytetradecanoyl-[acyl-carrier protein] + Acyl carrier protein + CO2 + Nicotinamide adenine dinucleotide phosphate  (cytosol)
   Genes: WP_021809757.1 and WP_035897366.1

43. Beta-ketoacyl-ACP synthase (2), EC 2.3.1.180
   Acetyl-CoA + H+ + Malonyl-[acyl-carrier protein] → Acetoacetyl-ACP + CO2 + Coenzyme A  (cytosol)
   Genes: WP_021808728.1 or WP_021809757.1

44. Malonyl-ACP decarboxylase, EC 4.1.1.87
   H+ + Malonyl-[acyl-carrier protein] → Acetyl-ACP + CO2  (cytosol)
   Genes: WP_021808728.1 or WP_021809757.1

45. Acetyl-CoA C-acyltransferase (decanoyl-CoA) (r), EC 2.3.1.9
   3-Oxododecanoyl-CoA + Coenzyme A → Acetyl-CoA + Decanoyl-CoA (n-C10:0CoA)  (cytosol)
   Genes: WP_021810527.1 or WP_035897776.1

46. 3-hydroxyacyl-CoA dehydrogenase (3-oxododecanoyl-CoA), EC 1.1.1.35
   3-Oxododecanoyl-CoA + H+ + Nicotinamide adenine dinucleotide - reduced ⇌ (S)-3-Hydroxydodecanoyl-CoA + Nicotinamide adenine dinucleotide  (cytosol)
   Genes: WP_021809712.1 or WP_021809953.1 or WP_084528232.1

47. 3-hydroxyacyl-CoA dehydrogenase (3-oxododecanoyl-CoA), EC 1.1.1.35
   (S)-3-Hydroxydodecanoyl-CoA + Nicotinamide adenine dinucleotide → 3-Oxododecanoyl-CoA + H+ + Nicotinamide adenine dinucleotide - reduced  (cytosol)
   Genes: WP_021809712.1 or WP_021810528.1

48. 3-hydroxyacyl-CoA dehydrogenase (3-oxooctadecanoyl-CoA), peroxisomal, EC 1.1.1.35
   3-Oxooctadecanoyl-CoA + H+ + Nicotinamide adenine dinucleotide - reduced ⇌ (S)-3-Hydroxyoctadecanoyl-CoA + Nicotinamide adenine dinucleotide  (cytosol)
   Genes: WP_021809712.1 or WP_021809953.1 or WP_084528232.1

49. 3-hydroxyacyl-CoA dehydrogenase (3-oxooctadecanoyl-CoA), EC 1.1.1.35
   (S)-3-Hydroxyoctadecanoyl-CoA + Nicotinamide adenine dinucleotide → 3-Oxooctadecanoyl-CoA + H+ + Nicotinamide adenine dinucleotide - reduced  (cytosol)
   Genes: WP_021809712.1

Genes: WP_021809609.1, WP_021809822.1, WP_021810527.1, WP_035897776.1, WP_021808728.1, WP_021809757.1, WP_021809860.1, WP_021809712.1, WP_021809953.1, WP_084528232.1, WP_021810528.1, WP_035897366.1, WP_021809754.1